Spermidine biosynthesis in Enterobacter cloacae subsp. cloacae ATCC 13047

Class: Amine and polyamine biosynthesis. Proteins placed by automatic annotation (unreviewed entries).

Sub-pathway: spermidine from putrescine
Step 1 of 1: spermidine synthase (EC 2.5.1.16). Genes: speE (ECL_00926, A0A0H3CFT7)
  S-adenosyl 3-(methylsulfanyl)propylamine + putrescine = S-methyl-5'-thioadenosine + spermidine + H(+) [RHEA:12721]
